A KEGG organism pathway
Organism: Thermosynechococcus sp. NK55 (Prokaryotes > Bacteria > Cyanobacteriota > Thermosynechococcus)
Derived from the reference map by orthology, which does not show that the pathway is active here.

Reactions:
Oxaloacetate + Propanoyl-CoA <=> 2-Methylcitrate. 2-Methylcitrate + CoA <=> Propanoyl-CoA + Oxaloacetate + H2O (R00931, EC 2.3.3.5). Catalysed by 2-methylcitrate synthase: gltA (NK55_02200).
(Z)-But-2-ene-1,2,3-tricarboxylate <=> (2S,3R)-3-Hydroxybutane-1,2,3-tricarboxylate. (2S,3R)-3-Hydroxybutane-1,2,3-tricarboxylate <=> (Z)-But-2-ene-1,2,3-tricarboxylate + H2O (R04425, EC 4.2.1.99). Catalysed by aconitate hydratase 2 / 2-methylisocitrate dehydratase: acnB (NK55_01260).
Propanoyl-CoA <=> Propionyladenylate. Propionyladenylate + CoA <=> AMP + Propanoyl-CoA (R00926, EC 6.2.1.1). Catalysed by acetyl-CoA synthetase: acsA (NK55_11010).
Propionyladenylate <=> Propanoate. ATP + Propanoate <=> Diphosphate + Propionyladenylate (R01354, EC 6.2.1.1). Catalysed by acetyl-CoA synthetase: acsA.
2-Oxobutanoate <=> Propanoyl-CoA. 2-Oxobutanoate + CoA <=> Propanoyl-CoA + Formate (R06987, EC 2.3.1.54). Catalysed by formate C-acetyltransferase: NK55_11515.
Enzyme N6-(dihydrolipoyl)lysine => Enzyme N6-(lipoyl)lysine. Enzyme N6-(dihydrolipoyl)lysine + NAD+ <=> Enzyme N6-(lipoyl)lysine + NADH + H+ (R07618, EC 1.8.1.4). Catalysed by dihydrolipoyl dehydrogenase: lpdA (NK55_10915).
Propanoate <=> Propanoyl phosphate. ATP + Propanoate <=> ADP + Propanoyl phosphate (R01353, EC 2.7.2.1). Catalysed by acetate kinase: ackA (NK55_08900).
3-Oxopropanoate <=> beta-Alanine. L-Alanine + 3-Oxopropanoate <=> Pyruvate + beta-Alanine (R00907, EC 2.6.1.18). Catalysed by beta-alanine--pyruvate transaminase: NK55_06865.
Acetyl-CoA => Malonyl-CoA. ATP + Acetyl-CoA + HCO3- <=> ADP + Orthophosphate + Malonyl-CoA (R00742, EC 6.4.1.2). Catalysed by acetyl-CoA carboxylase, biotin carboxylase subunit: accC (NK55_05710); acetyl-CoA carboxylase carboxyl transferase subunit alpha: accA (NK55_03195); acetyl-CoA carboxylase carboxyl transferase subunit beta: accD (NK55_04850); acetyl-CoA carboxylase biotin carboxyl carrier protein: accB (NK55_03280).

The pathway described above: Propanoate metabolism - Thermosynechococcus sp. NK55
KEGG pathway thn00640
Class: Metabolism > Carbohydrate metabolism
